Tyrosine metabolism - Aquincola tertiaricarbonis
KEGG pathway ater00350
Organism: Aquincola tertiaricarbonis (Prokaryotes > Bacteria > Betaproteobacteria > Aquincola)
The steps and any description are KEGG's general ones. This genome's genes are matched to them by orthology.
Class: Metabolism > Amino acid metabolism

Tyrosine degradation, tyrosine => homogentisate (module M00044, complete in this genome):
1. L-Tyrosine <=> 3-(4-Hydroxyphenyl)pyruvate. L-Tyrosine + 2-Oxoglutarate <=> 3-(4-Hydroxyphenyl)pyruvate + L-Glutamate (R00734, EC 2.6.1.57, 2.6.1.9). Catalysed by histidinol-phosphate aminotransferase: MW290_12455, hisC (MW290_16365), MW290_21740; aromatic-amino-acid transaminase: MW290_14870, MW290_22770.
2. 3-(4-Hydroxyphenyl)pyruvate => Homogentisate. 3-(4-Hydroxyphenyl)pyruvate + Oxygen <=> Homogentisate + CO2 (R02521, EC 1.13.11.27). Catalysed by 4-hydroxyphenylpyruvate dioxygenase: MW290_11210, hppD (MW290_16020).
3. Homogentisate => 4-Maleylacetoacetate. Homogentisate + Oxygen <=> 4-Maleylacetoacetate (R02519, EC 1.13.11.5). Catalysed by homogentisate 1,2-dioxygenase: hmgA (MW290_20420).
4. 4-Maleylacetoacetate <=> 4-Fumarylacetoacetate (R03181, EC 5.2.1.2). Catalysed by maleylacetoacetate isomerase: MW290_03415, maiA (MW290_19575).
5. 4-Fumarylacetoacetate => Acetoacetate + Fumarate. Acetoacetate + Fumarate <=> 4-Fumarylacetoacetate + H2O (R01364, EC 3.7.1.2). Catalysed by fumarylacetoacetase: fahA (MW290_07840), fahA (MW290_20425); fumarylacetoacetate (FAA) hydrolase: MW290_31235.

Further reactions:
* 5-Carboxymethyl-2-hydroxymuconate <=> 5-Carboxy-2-oxohept-3-enedioate (R04379, EC 5.3.3.10). Catalysed by 5-carboxymethyl-2-hydroxymuconate isomerase: MW290_08210.
* 3,4-Dihydroxyphenylacetaldehyde => 3,4-Dihydroxyphenylacetate. 3,4-Dihydroxyphenylacetaldehyde + NAD+ + H2O <=> 3,4-Dihydroxyphenylacetate + NADH + H+ (R03300, EC 1.2.1.39). Catalysed by phenylacetaldehyde dehydrogenase: MW290_24610.
* Tyramine => 4-Hydroxyphenylacetaldehyde. Tyramine + H2O + Oxygen <=> 4-Hydroxyphenylacetaldehyde + Ammonia + Hydrogen peroxide (R02382, EC 1.4.3.21). Catalysed by primary-amine oxidase: tynA (MW290_11645).
* 4-Hydroxyphenylacetaldehyde <=> 4-Hydroxyphenylacetate. 4-Hydroxyphenylacetaldehyde + NAD+ + H2O <=> 4-Hydroxyphenylacetate + NADH + H+ (R02695, EC 1.2.1.39). Catalysed by phenylacetaldehyde dehydrogenase: MW290_24610.
* 2,5-Dihydroxybenzoate => Maleylpyruvate. 2,5-Dihydroxybenzoate + Oxygen <=> Maleylpyruvate (R02656, EC 1.13.11.4). Catalysed by gentisate 1,2-dioxygenase: MW290_00145, MW290_07540.
* Maleylpyruvate <=> 3-Fumarylpyruvate (R03868, EC 5.2.1.4). Catalysed by maleylpyruvate isomerase: maiA (MW290_00140).
* 3-Fumarylpyruvate => Pyruvate + Fumarate. 3-Fumarylpyruvate + H2O <=> Fumarate + Pyruvate (R01085, EC 3.7.1.20). Catalysed by fumarylpyruvate hydrolase: MW290_00150, MW290_19570.
* 2,4-Dihydroxyhept-2-enedioate => Succinate semialdehyde. Succinate semialdehyde + Pyruvate <=> 2,4-Dihydroxyhept-2-enedioate (R01647, EC 4.1.2.52). Catalysed by 4-hydroxy-2-oxoheptanedioate aldolase: MW290_06530, MW290_17495.
* Succinate semialdehyde => Succinate. Succinate semialdehyde + NAD+ + H2O <=> Succinate + NADH + H+ (R00713, EC 1.2.1.16). Catalysed by succinate-semialdehyde dehydrogenase / glutarate-semialdehyde dehydrogenase: MW290_07880, MW290_19040, MW290_21440.
* Succinate semialdehyde => Succinate. Succinate semialdehyde + NADP+ + H2O <=> Succinate + NADPH + H+ (R00714, EC 1.2.1.16, 1.2.1.79). Catalysed by succinate-semialdehyde dehydrogenase / glutarate-semialdehyde dehydrogenase: MW290_07880, MW290_19040, MW290_21440.
* Dopamine => 3,4-Dihydroxyphenylacetaldehyde. Dopamine + H2O + Oxygen <=> 3,4-Dihydroxyphenylacetaldehyde + Ammonia + Hydrogen peroxide (R04300, EC 1.4.3.21). Catalysed by primary-amine oxidase: tynA.
* 3,4-Dihydroxyphenylethyleneglycol <=> 3,4-Dihydroxymandelaldehyde. 3,4-Dihydroxyphenylethyleneglycol + NAD+ <=> 3,4-Dihydroxymandelaldehyde + NADH + H+ (R04880, EC 1.1.1.1). Catalysed by S-(hydroxymethyl)glutathione dehydrogenase / alcohol dehydrogenase: MW290_31125.

Modules complete in this genome:
* Tyrosine degradation, tyrosine => homogentisate (M00044)
